MapMan bin: Cell cycle organisation > mitosis and meiosis > sister chromatid separation > spindle assembly checkpoint machinery > mitotic checkpoint kinase (BUB1)
Species: Chenopodium quinoa
Database: MapMan bin assignment (PLAZA 5.0)
Identifier: 13.3.4.5.1
Parent bin: Cell cycle organisation > mitosis and meiosis > sister chromatid separation > spindle assembly checkpoint machinery

Genes assigned to this bin (2):
- AUR62038885
- LOC110683855 (mitotic checkpoint serine/threonine-protein kinase BUB1-like)
